Phosphatidylethanolamine biosynthesis in Clostridium niameyense

Class: Phospholipid metabolism. Proteins placed by automatic annotation (unreviewed entries).

Sub-pathway: phosphatidylethanolamine from CDP-diacylglycerol
Step 2 of 2: phosphatidylserine decarboxylase (EC 4.1.1.65). Genes: psd (FDF74_12480, A0A6M0RCJ5)
  a 1,2-diacyl-sn-glycero-3-phospho-L-serine + H(+) = a 1,2-diacyl-sn-glycero-3-phosphoethanolamine + CO2 [RHEA:20828]
